Organism: Rattus norvegicus (translated from human by orthology)
Evidence: text mining, prediction, high-throughput screens or automatic expansion of pathway diagrams; not curated as such by hand

Text-mined or predicted regulation:
- Transcription factors without a cited paper, each regulates transcription of [this gene product]: A0A8I5ZMQ8, Egr1, Esr1, Foxa1, Gata2, Gata3, Hnf4a, Mitf, Spi1, Tfap2c [PAZAR, DoRothEA confidence D]; Nme2, Twist1 [ReMap, DoRothEA confidence D]

Target: Reps2
Identifier: A0A8I6AED1